Organism: Thermomonas hydrothermalis. Proteins placed by automatic annotation (unreviewed entries).

Sub-pathway: D-alanine from L-alanine
Step 1 of 1: alanine racemase (EC 5.1.1.1). Genes: SAMN02745204_01672 (A0A1M4YFP4)
  L-alanine = D-alanine [RHEA:20249]

Pathway: D-alanine biosynthesis (amino-acid biosynthesis) in Thermomonas hydrothermalis.
